Organism: Paludifilum halophilum. Proteins placed by automatic annotation (unreviewed entries).

Sub-pathway: 1-deoxy-D-xylulose 5-phosphate from D-glyceraldehyde 3-phosphate and pyruvate
Step 1 of 1: 1-deoxy-D-xylulose-5-phosphate synthase (EC 2.2.1.7). Genes: dxs (CHM34_02205, A0A235BD37)
  D-glyceraldehyde 3-phosphate + pyruvate + H(+) = 1-deoxy-D-xylulose 5-phosphate + CO2 [RHEA:12605]

Pathway: 1-deoxy-D-xylulose 5-phosphate biosynthesis (metabolic intermediate biosynthesis) in Paludifilum halophilum.
